Heme biosynthesis in Pantoea ananatis LMG 20103

Genome GCF_000025405.2 (Gammaproteobacteria); 11 of 14 orthologous groups present.

- GlnS, Glutamyl-tRNA synthetase (COG0008; EC 6.1.1.17): PANA_RS03960 (WP_013024663.1, 293 aa), PANA_RS05910 (WP_014606305.1, 555 aa), PANA_RS13965 (WP_013026632.1, 472 aa)
- HemA, Glutamyl-tRNA reductase (COG0373; EC 1.2.1.70): PANA_RS08375 (WP_013025523.1, 418 aa)
- HemL, Glutamate-1-semialdehyde aminotransferase (COG0001; EC 5.4.3.8): PANA_RS04010 (WP_013024673.1, 426 aa)
- HemB, Delta-aminolevulinic acid dehydratase (porphobilinogen synthase) (COG0113; EC 4.2.1.24): PANA_RS19030 (WP_041457848.1, 325 aa)
- HemD, Uroporphyrinogen-III synthase (COG1587; EC 4.2.1.75): PANA_RS00840 (WP_013024066.1, 242 aa)
- HemE, Uroporphyrinogen-III decarboxylase (COG0407; EC 4.1.1.37): PANA_RS01195 (WP_013024123.1, 356 aa)
- HemF, Coproporphyrinogen III oxidase, oxygen-dependent (COG0408; EC 1.3.3.3): PANA_RS14100 (WP_013026653.1, 304 aa)
- HemN, Coproporphyrinogen III oxidase, SAM-dependent (COG0635; EC 1.3.98.3): PANA_RS16345 (WP_013027094.1, 379 aa), PANA_RS20065 (WP_014594918.1, 457 aa)
- FldA, Protoporphyrinogen IX dehydrogenase (menaquionone) (COG0716; EC 1.3.5.3): PANA_RS00080 (WP_013023928.1, 146 aa), PANA_RS05925 (WP_006118431.1, 176 aa), PANA_RS15680 (WP_013026959.1, 148 aa), PANA_RS16125 (WP_013027050.1, 172 aa)
- HemH, Protoheme ferro-lyase (ferrochelatase) (COG0276; EC 4.99.1.1): PANA_RS11830 (WP_014605551.1, 320 aa)
- CysG2, Siroheme synthase (precorrin-2 oxidase/ferrochelatase domain) (COG1648; EC 1.3.1.76): PANA_RS15510 (WP_013026925.1, 471 aa)
Not found in this genome: HemC (COG0181), HemY (COG1232), HemJ (COG1981)
